One subsystem of EMBL GEMs Anaerovirgula multivorans SCA, a genome-scale metabolic model of Anaerovirgula multivorans SCA: 4 reactions and 4 genes.
The model file names no subsystems; reactions are grouped by the subsystem or pathway that their identifiers have in BiGG, VMH, KEGG or MetaCyc, so a group may be only a fragment of its pathway.

reaction | equation | compartment | EC | gene rule | PMID
Adenylate kinase (Inorganic triphosphate) | AMP + Inorganic triphosphate <=> ADP + Diphosphate | cytosol | 2.7.4.3 | WP_089282935.1 | -
CMP deaminase | CMP + H+ + H2O => Ammonium + UMP | cytosol | 3.5.4.12 | WP_089283737.1 | -
CTP synthase  NH3 | ATP + Ammonium + UTP => ADP + CTP + 2 H+ + Phosphate | cytosol | 6.3.4.2 | WP_089283076.1 | -
5-Methylcytosine aminohydrolase | H+ + H2O + 5-Methylcytosine <=> Ammonium + Thymine | cytosol | 3.5.4.1 | WP_089284856.1 | -

Subsystem: Nucleotide Metabolism